Organism: Mus musculus (translated from human by orthology)
Modification: phosphorylation
Evidence: text mining, prediction, high-throughput screens or automatic expansion of pathway diagrams; not curated as such by hand; the effect may be indirect

Proteins and sites reported downstream:
1. Abl1: Tyr393 [KEA; PMID 17570479]
2. Abl2: Tyr439 [KEA; PMID 17570479]
3. Ablim1: Tyr454 [KEA; PMID 17570479]
4. Actn1: Tyr12 [KEA; PMID 17570479]
5. Akt1: Ser473 [REACH; PMID 29432553]
6. Anapc4: Tyr469 [KEA; PMID 17570479]
7. Anxa2: Tyr24 [Sparser; PMID 23519104]
8. App: Tyr682 [KEA; PMID 17570479]; Tyr757 [KEA; PMID 17570479]
9. Arfgap3: Tyr349 [KEA; PMID 17570479]
10. Atp1a1: Tyr10 [KEA; PMID 17570479]
11. Bcr: Tyr247 [KEA; PMID 17570479]
12. Blnk: Tyr72 [Li2012]; Tyr96 [Li2012]
13. Ccdc88a: Tyr1767 [REACH, Sparser; PMID 26378251, 26514725]
14. Cd19: Tyr346 [KEA; PMID 17570479]; Tyr522 [KEA; PMID 17570479]
15. Cd247: Tyr153 [KEA; PMID 17570479]
16. Cd3d: Tyr160 [KEA; PMID 17570479]
17. Cd79a: Tyr176 [KEA; PMID 17570479]; Tyr193 [KEA; PMID 17570479]
18. Ceacam1: Tyr488 [REACH, Sparser; PMID 16919437]
19. Crk: Tyr221 [Li2012]
20. Cttn: Tyr466 [KEA; PMID 17570479]; Tyr499 [KEA; PMID 17570479]
21. Dapp1: Tyr139 [BEL-Large-Corpus; PMID 10880360]
22. Ddx3y: Tyr70 [KEA; PMID 17570479]
23. Dyrk1a: Tyr145 [KEA; PMID 17570479]
24. Elp3: Tyr203 [KEA; PMID 17570479]
25. Epor: Tyr488 [KEA; PMID 17570479]
26. Erbb3: Tyr1259 [KEA; PMID 17570479]
27. Fer: Tyr345 [KEA; PMID 17570479]; Tyr715 [KEA; PMID 17570479]
28. Fgfr1: Tyr654 [KEA; PMID 17570479]
29. Fgr: Tyr400 [KEA; PMID 17570479]
30. Flt1: Tyr1169 [KEA; PMID 17570479]; Tyr1242 [KEA; PMID 17570479]
31. Hspa4: Tyr336 [KEA; PMID 17570479]
32. Htr6: Tyr125 [KEA; PMID 17570479]
33. Igf1r: Tyr981 [Li2012]; Tyr1163 [KEA, REACH; PMID 17570479, 30682326]; Tyr1167 [KEA; PMID 17570479]; Tyr1168 [KEA; PMID 17570479]; Tyr1352 [KEA, Li2012; PMID 17570479]
34. Irs1: Ser302 [REACH, RLIMS-P; PMID 17575262]; Ser632 [REACH; PMID 19823764]
35. Itk: Tyr517 [KEA; PMID 17570479]
36. Kit: Tyr723 [KEA; PMID 17570479]
37. Lpp: Tyr302 [KEA; PMID 17570479]
38. Map4k1: Tyr379 [KEA, Li2012; PMID 17570479]
39. Mapt: Ser494 [REACH; PMID 29382127]
40. Met: Tyr1232 [KEA; PMID 17570479]
41. Mpzl1: Tyr200 [KEA; PMID 17570479]
42. Ntrk2: Tyr705 [KEA; PMID 17570479]; Tyr706 [KEA; PMID 17570479]
43. Ntrk3: Tyr710 [KEA; PMID 17570479]
44. Ogt: Tyr976 [REACH; PMID 30464755]
45. Pdgfrb: Tyr750 [KEA; PMID 17570479]; Tyr762 [KEA; PMID 17570479]; Tyr856 [KEA; PMID 17570479]; Tyr1008 [KEA; PMID 17570479]; Tyr1020 [KEA; PMID 17570479]
46. Pikfyve: Tyr1771 [KEA; PMID 17570479]
47. Pole: Ser1942 [Sparser; PMID 27235625]
48. Ppp1r12a: Tyr900 [KEA; PMID 17570479]
49. Ppp1r8: Tyr335 [KEA; PMID 17570479]
50. Psmb4: Tyr102 [KEA; PMID 17570479]
51. Ptk2: Tyr397 [KEA; PMID 17570479]; Tyr428 [KEA; PMID 17570479]; Tyr925 [KEA, Li2012; PMID 17570479]; Tyr956 [KEA, Li2012; PMID 17570479]
52. Ptk2b: Tyr402 [KEA, Li2012; PMID 17570479]
53. Ptpn1: Ser50 [RLIMS-P; PMID 11579209]
54. Ptpn11: Tyr542 [Li2012]; Tyr580 [Li2012]
55. Ptpn6: Tyr564 [KEA; PMID 17570479]
56. Pvr: Tyr398 [KEA; PMID 17570479]
57. Rbm3: Tyr151 [KEA; PMID 17570479]
58. Rmdn3: Tyr176 [REACH, Sparser; PMID 23533724]
59. Rras: Tyr66 [KEA; PMID 17570479]
60. Shc1: Tyr194 [Li2012]; Tyr239 [Li2012]; Tyr349 [Li2012]
61. Syk: Tyr342 [KEA; PMID 17570479]; Tyr520 [KEA; PMID 17570479]
62. Vav2: Tyr172 [KEA; PMID 17570479]
63. Wwox: Tyr33 [KEA; PMID 17570479]
64. Zap70: Tyr491 [KEA; PMID 17570479]; Tyr492 [KEA; PMID 17570479]
65. Znf24: Tyr335 [KEA; PMID 17570479]

Upstream protein: Insr
Protein name: Insulin receptor